Carnitine metabolism in Pseudogemmobacter humi

Class: Amine and polyamine metabolism. Proteins placed by automatic annotation (unreviewed entries).

Member: carnitine 3-dehydrogenase (EC 1.1.1.108). Genes: lcdH_4 (XINFAN_01852, A0A3P5XFE9)
  carnitine + NAD(+) = 3-dehydrocarnitine + NADH + H(+) [RHEA:19265]
